Glutathione metabolism - Roseateles sp. DAIF2
KEGG pathway kia00480
Organism: Roseateles sp. DAIF2 (Prokaryotes > Bacteria > Betaproteobacteria > Roseateles)
Derived from the reference map by orthology, which does not show that the pathway is active here.
Class: Metabolism > Metabolism of other amino acids

## Glutathione biosynthesis, glutamate => glutathione (module M00118, complete in this genome)
Step 1: L-Glutamate => gamma-L-Glutamyl-L-cysteine. ATP + L-Glutamate + L-Cysteine <=> ADP + Orthophosphate + gamma-L-Glutamyl-L-cysteine (R00894, EC 6.3.2.2). Catalysed by glutamate---cysteine ligase: gshA (G8A07_02795), gshA (G8A07_26715); glutamate---cysteine ligase / carboxylate-amine ligase: G8A07_18705.
Step 2: gamma-L-Glutamyl-L-cysteine => Glutathione. ATP + gamma-L-Glutamyl-L-cysteine + Glycine <=> ADP + Orthophosphate + Glutathione (R00497, EC 6.3.2.3). Catalysed by glutathione synthase: gshB (G8A07_02880).

## Further reactions
5-Oxoproline => L-Glutamate. ATP + 5-Oxoproline + 2 H2O <=> ADP + Orthophosphate + L-Glutamate (R00251, EC 3.5.2.9). Catalysed by 5-oxoprolinase (ATP-hydrolysing) subunit A: G8A07_02735, G8A07_13780; 5-oxoprolinase (ATP-hydrolysing) subunit B: pxpB (G8A07_02745).
Glutathione => Glutathione disulfide. Hydrogen peroxide + 2 Glutathione <=> Glutathione disulfide + 2 H2O (R00274, EC 1.11.1.9). Catalysed by glutathione peroxidase: G8A07_01760.
Glutathione => Cys-Gly + L-Glutamate. Glutathione + H2O <=> Cys-Gly + L-Glutamate (R00494, EC 3.4.19.13). Catalysed by gamma-glutamyltranspeptidase / glutathione hydrolase: ggt (G8A07_08375), G8A07_20860.
Cys-Gly => Glycine + L-Cysteine. Cys-Gly + H2O <=> L-Cysteine + Glycine (R00899, EC 3.4.11.1, 3.4.11.2). Catalysed by leucyl aminopeptidase: G8A07_11545, G8A07_27475; aminopeptidase N: pepN (G8A07_08290).
Glutathione + L-Amino acid => (5-L-Glutamyl)-L-amino acid + Cys-Gly. Glutathione + L-Amino acid <=> Cys-Gly + (5-L-Glutamyl)-L-amino acid (R01262, EC 2.3.2.2). Catalysed by gamma-glutamyltranspeptidase / glutathione hydrolase: ggt, G8A07_20860.
RX + Glutathione => R-S-Glutathione. RX + Glutathione <=> Halide + R-S-Glutathione (R03522, EC 2.5.1.18). Catalysed by glutathione S-transferase: gstA (G8A07_00640), G8A07_02160, gstA (G8A07_02705), G8A07_03045, G8A07_04320, G8A07_04785, G8A07_05155, G8A07_07410, G8A07_16415, G8A07_18435, G8A07_24310, G8A07_25370, G8A07_25610, G8A07_26905, G8A07_26930.
R-S-Glutathione => R-S-Cysteinylglycine + L-Glutamate. R-S-Glutathione + H2O <=> R-S-Cysteinylglycine + L-Glutamate (R03916, EC 2.3.2.2). Catalysed by gamma-glutamyltranspeptidase / glutathione hydrolase: ggt, G8A07_20860.
R-S-Cysteinylglycine => S-Substituted L-cysteine + Glycine. R-S-Cysteinylglycine + H2O <=> S-Substituted L-cysteine + Glycine (R04951, EC 3.4.11.1, 3.4.11.2). Catalysed by leucyl aminopeptidase: G8A07_11545, G8A07_27475; aminopeptidase N: pepN.
Glutathione <=> Cys-Gly + 5-Oxoproline (R11861, EC 4.3.2.7). Catalysed by glutathione-specific gamma-glutamylcyclotransferase: G8A07_13680.
Glutathione => Glutathione disulfide. 2 Glutathione + ROOH <=> Glutathione disulfide + H2O + ROH (R12578, EC 1.11.1.27). Catalysed by glutaredoxin/glutathione-dependent peroxiredoxin: G8A07_03970.
NADP+ => NADPH. Isocitrate + NADP+ <=> 2-Oxoglutarate + CO2 + NADPH + H+ (R00267, EC 1.1.1.42). Catalysed by isocitrate dehydrogenase: G8A07_10240, icd (G8A07_10460).
NADP+ => NADPH. 6-Phospho-D-gluconate + NADP+ <=> D-Ribulose 5-phosphate + CO2 + NADPH + H+ (R01528, EC 1.1.1.44). Catalysed by 6-phosphogluconate dehydrogenase: gnd (G8A07_05875).
NADP+ => NADPH. 6-Phospho-D-gluconate + NADP+ <=> 6-Phospho-2-dehydro-D-gluconate + NADPH + H+ (R02034, EC 1.1.1.43). Catalysed by phosphogluconate 2-dehydrogenase: G8A07_09020.
NADP+ => NADPH. beta-D-Glucose 6-phosphate + NADP+ <=> D-Glucono-1,5-lactone 6-phosphate + NADPH + H+ (R02736, EC 1.1.1.363, 1.1.1.49). Catalysed by glucose-6-phosphate 1-dehydrogenase: zwf (G8A07_06160).
L-Ornithine => Putrescine. L-Ornithine <=> Putrescine + CO2 (R00670, EC 4.1.1.17). Catalysed by ornithine decarboxylase: speC (G8A07_01050).
Putrescine => Spermidine. S-Adenosylmethioninamine + Putrescine <=> 5'-Methylthioadenosine + Spermidine (R01920, EC 2.5.1.16). Catalysed by spermidine synthase: G8A07_17825.
Cadaverine => Aminopropylcadaverine. S-Adenosylmethioninamine + Cadaverine <=> 5'-Methylthioadenosine + Aminopropylcadaverine (R08359, EC 2.5.1.16). Catalysed by spermidine synthase: G8A07_17825.

## Modules complete in this genome
Glutathione biosynthesis, glutamate => glutathione (M00118)
